Sulfur metabolism - Streptomyces prasinus
KEGG pathway spra00920
Organism: Streptomyces prasinus (Prokaryotes > Bacteria > Actinomycetota > Streptomyces)
Derived from the reference map by orthology, which does not show that the pathway is active here.
Class: Metabolism > Energy metabolism

Sulfur is an essential element for life and the metabolism of organic sulfur compounds plays an important role in the global sulfur cycle. Sulfur occurs in various oxidation states ranging from +6 in sulfate to -2 in sulfide (H2S). Sulfate reduction can occur in both an energy consuming assimilatory pathway and an energy producing dissimilatory pathway. The assimilatory pathway, which is found in a wide range of organisms, produces reduced sulfur compounds for the biosynthesis of S-containing amino acids and does not lead to direct excretion of sulfide. In the dissimilatory pathway, which is restricted to obligatory anaerobic bacterial and archaeal lineages, sulfate (or sulfur) is the terminal electron acceptor of the respiratory chain producing large quantities of inorganic sulfide. Both pathways start from the activation of sulfate by reaction with ATP to form adenylyl sulfate (APS). In the assimilatory pathway APS is converted to 3'-phosphoadenylyl sulfate (PAPS) and then reduced to sulfite, and sulfite is further reduced to sulfide by the assimilatory sulfite reductase. In the dissimilatory pathway APS is directly reduced to sulfite, and sulfite is further reduced to sulfide by the dissimilatory sulfite reductase. The capacity for oxidation of sulfur is quite widespread among bacteria and archaea, comprising phototrophs and chemolithoautotrophs. The SOX (sulfur-oxidation) system is a well-known sulfur oxidation pathway and is found in both photosynthetic and non-photosynthetic sulfur-oxidizing bacteria. Green sulfur bacteria and purple sulfur bacteria carry out anoxygenic photosynthesis with reduced sulfur compounds such as sulfide and elemental sulfur, as well as thiosulfate (in some species with the SOX system), as the electron donor for photoautotrophic growth. In some chemolithoautotrophic sulfur oxidizers (such as Thiobacillus denitrificans), it has been suggested that dissimilatory sulfur reduction enzymes operate in the reverse direction, forming a sulfur oxidation pathway from sulfite to APS and then to sulfate.

## Assimilatory sulfate reduction, sulfate => H2S (module M00176, complete in this genome)
(1) Sulfate <=> Adenylyl sulfate. ATP + Sulfate <=> Diphosphate + Adenylyl sulfate (R00529, EC 2.7.7.4). Catalysed by sulfate adenylyltransferase subunit 1: CP972_28415; sulfate adenylyltransferase subunit 2: cysD (CP972_28420).
(2) Adenylyl sulfate => 3'-Phosphoadenylyl sulfate. ATP + Adenylyl sulfate <=> ADP + 3'-Phosphoadenylyl sulfate (R00509, EC 2.7.1.25). Catalysed by adenylylsulfate kinase: cysC (CP972_28425).
(3) 3'-Phosphoadenylyl sulfate => Sulfite. Thioredoxin + 3'-Phosphoadenylyl sulfate <=> Thioredoxin disulfide + Sulfite + Adenosine 3',5'-bisphosphate (R02021, EC 1.8.4.8). Catalysed by phosphoadenosine phosphosulfate reductase: CP972_28430.
(4) Sulfite <=> Hydrogen sulfide. Hydrogen sulfide + 6 Oxidized ferredoxin + 3 H2O <=> Sulfite + 6 Reduced ferredoxin + 6 H+ (R00859, EC 1.8.7.1). Catalysed by sulfite reductase (ferredoxin): CP972_28440.

## Further reactions
O-Acetyl-L-serine + Hydrogen sulfide => L-Cysteine. O-Acetyl-L-serine + Hydrogen sulfide <=> L-Cysteine + Acetate (R00897, EC 2.5.1.47). Catalysed by cysteine synthase: CP972_04720.
Thiosulfate => Tetrathionate. 2 Thiosulfate + Decylubiquinone <=> Tetrathionate + Decylubiquinol (R07177, EC 1.8.5.2). Catalysed by thiosulfate dehydrogenase (quinone) large subunit: CP972_21850.
O-Succinyl-L-homoserine + Hydrogen sulfide => Succinate + L-Homocysteine. O-Succinyl-L-homoserine + Hydrogen sulfide <=> L-Homocysteine + Succinate (R01288, EC 2.5.1.48). Catalysed by cystathionine gamma-synthase: CP972_22555.
Thiosulfate => Sulfite. Thiosulfate + Cyanide ion <=> Sulfite + Thiocyanate (R01931, EC 2.8.1.1). Catalysed by thiosulfate/3-mercaptopyruvate sulfurtransferase: CP972_16860, CP972_26515, CP972_27495.
L-Homoserine => O-Succinyl-L-homoserine. Succinyl-CoA + L-Homoserine <=> CoA + O-Succinyl-L-homoserine (R01777, EC 2.3.1.46). Catalysed by homoserine O-acetyltransferase/O-succinyltransferase: CP972_31285.
Taurine => Sulfite. Taurine + 2-Oxoglutarate + Oxygen <=> Sulfite + Aminoacetaldehyde + Succinate + CO2 (R05320, EC 1.14.11.17). Catalysed by taurine dioxygenase: CP972_10290.
Alkanesulfonate => Sulfite. Alkanesulfonate + Reduced FMN + Oxygen <=> Aldehyde + FMN + Sulfite + H2O (R07210, EC 1.14.14.5). Catalysed by FMN reductase: CP972_20550, ssuE (CP972_03215); alkanesulfonate monooxygenase: CP972_29970, CP972_03205.
Dimethyl sulfone => Methanesulfonic acid. Dimethyl sulfone + 2 Reduced FMN + 2 Oxygen <=> Methanesulfonic acid + Formaldehyde + 2 FMN + 2 H2O (R10203, EC 1.14.14.35). Catalysed by dimethylsulfone monooxygenase: sfnG (CP972_03225).
Methanesulfonic acid => Sulfite. Methanesulfonic acid + Reduced FMN + Oxygen <=> FMN + Sulfite + H2O + Formaldehyde (R10206, EC 1.14.14.34, 1.14.14.5). Catalysed by FMN reductase: CP972_20550, ssuE; alkanesulfonate monooxygenase: CP972_29970, CP972_03205.

## Other genes on the map
CP972_28410: aliphatic sulfonate ABC transporter substrate-binding protein [K15553]
CP972_28885: hypothetical protein [K15553]
CP972_33430: aliphatic sulfonate ABC transporter substrate-binding protein [K15553]
CP972_28400: ABC transporter permease [K15554]
CP972_28405: ABC transporter ATP-binding protein [K15555; EC 7.6.2.14]

## Modules complete in this genome
Assimilatory sulfate reduction, sulfate => H2S (M00176)
